Organism: Volvox carteri
Source: VcarteriCyc enzyme list, placed on PMN pathways by enzyme name (computationally predicted pathway/genome database)

Steps:
1. prenyl diphosphate + an adenosine37 in tRNA => N6-(3-methylbut-2-en-1-yl)-adenosine37 in tRNA + diphosphate (EC 2.5.1.75)
   enzyme: tRNA dimethylallyltransferase, encoded by Vocar.0004s0283, Vocar.0004s0282
2. N6-(3-methylbut-2-en-1-yl)-adenosine37 in tRNA + dioxygen + a reduced two electron carrier => cis-hydroxy-prenyl-tRNA + H2O + an oxidized electron carrier
   no enzyme is linked to this step in the database
3. cis-hydroxy-prenyl-tRNA => cis-zeatin riboside monophosphate
   no enzyme is linked to this step in the database
4. cis-zeatin riboside monophosphate + H2O => cis-zeatin riboside + phosphate
   no enzyme is linked to this step in the database
5. cis-zeatin riboside + H2O => D-ribofuranose + cis-zeatin
   no enzyme is linked to this step in the database

Genes (2): Vocar.0004s0283, Vocar.0004s0282

Pathway name: cis-zeatin biosynthesis

Identifier: PWY-2781
Synonyms: cis-cytokinins biosynthesis; tRNA-dependent cytokinin biosynthesis
Pathway class: Cytokinin Biosynthesis
Linked pathways: cis-zeatin -> cytokinin-O-glucosides biosynthesis; prenyl diphosphate -> mevalonate pathway I
Evidence in the reference record: experimental
References: PMID 14726522, 11999372

Summary (from the reference record of this pathway):
General Information: cytokinins have profound physiological roles in plants, e.g. promotion of cell division, release of lateral buds from apical dominance, and delay of senescence. The biological activity of cytokinins have long been studied. However, the uncertainty persists as to how different classes of cytokinins play different roles in plant development. The main form of cytokinin in plant cytoplasmic prenylated-tRNAs is cis-zeatin. Although cis-zeatins can sometimes be found in plants in the tRNA-free form [PMID 12228609], and even be the predominant form of cytokinins in the species Cicer arietinum [PMID 9701607], the physiological relevance of cis-hydroxylated cytokinins remains unclear. Indeed, in plants, it has been shown that cis-cytokinins have only low activity. The most biologically-relevant cytokinins have a trans-hydroxylated N6 side-chain. With the uncovered existence of a zeatin cis-trans isomerase [PMID 12231873] came the postulate that cis-type cytokinins could contribute to the synthesis of trans-type cytokinins. This possibility is however thought to be improbable [PMID 14726522]. In Arabidopsis thaliana the trans-type cytokinins are synthesized in plastids from DMAPP precursors originating from the plastidic methylerythritol (MEP) pathway (see trans-zeatin biosynthesis), conversely the cis-type cytokinins are synthesized through prenylation of tRNA molecules in the cytosol using DMAPP precursors originating from the cytosolic mevalonate (MVA) pathway. Key Notes on the Enzymes: so far only one enzyme has been characterized for the tRNA-dependent cytokinin biosynthesis in Arabidopsis. The tRNA isopentenyltransferase activity of the enzyme encoded by IPT2 was demonstrated by heterologous expression of the gene in yeast [PMID 11999372]. To date no enzyme able to catalyze the stereo-specific hydroxylation of the isoprene side chain has been found and it is not known whether this hydroxylation step occurs after pentenylation of the tRNA adenine using DMAPP as a substrate or whether an hydroxylated analogue of DMAPP could give cis-zeatin-tRNA directly [PMID 11999372].
